# Enzyme classification > EC_4 lyases > EC_4.6 phosphorus-oxygen lyase

Organism: Vaccinium macrocarpon
Source: MapMan bin assignment (PLAZA 5.0)

Genes assigned to this bin (1):
- vmacro11408

Identifier: 50.4.5
Parent bin: Enzyme classification > EC_4 lyases
